EMBL GEMs Spiroplasma sabaudiense Ar 1343: Purine and Pyrimidine Biosynthesis
Organism: Spiroplasma sabaudiense Ar 1343
12 reactions and 6 genes.
The model file names no subsystems; reactions are grouped by the subsystem or pathway that their identifiers have in BiGG, VMH, KEGG or MetaCyc, so a group may be only a fragment of its pathway.

1. Adenylosuccinate synthase (ADSS), EC 6.3.4.4
   L-Aspartate + GTP + IMP → N6-(1,2-Dicarboxyethyl)-AMP + GDP + 2 H+ + Phosphate  (cytosol)
   Genes: WP_025251372.1

2. Adenylsuccinate lyase (ADSL1r), EC 4.3.2.2
   N6-(1,2-Dicarboxyethyl)-AMP ⇌ AMP + Fumarate  (cytosol)
   Genes: WP_025251371.1

3. Adenylosuccinate lyase (ADSL2r), EC 4.3.2.2
   (S)-2-[5-Amino-1-(5-phospho-D-ribosyl)imidazole-4-carboxamido]succinate ⇌ 5-Amino-1-(5-Phospho-D-ribosyl)imidazole-4-carboxamide + Fumarate  (cytosol)
   Genes: WP_025251371.1

4. Phosphoribosylaminoimidazolecarboxamide formyltransferase (AICART), EC 2.1.2.3
   10-Formyltetrahydrofolate + 5-Amino-1-(5-Phospho-D-ribosyl)imidazole-4-carboxamide ⇌ 5-Formamido-1-(5-phospho-D-ribosyl)imidazole-4-carboxamide + 5,6,7,8-Tetrahydrofolate  (cytosol)

5. IMP cyclohydrolase (IMPC), EC 3.5.4.10
   H2O + IMP ⇌ 5-Formamido-1-(5-phospho-D-ribosyl)imidazole-4-carboxamide  (cytosol)

6. Aminoimidazole riboside kinase (AIRSK)
   ATP + Aminoimidazole-riboside → ADP + 5-amino-1-(5-phospho-D-ribosyl)imidazole + H+  (cytosol)

7. CTP synthase (glutamine) (CTPS2), EC 6.3.4.2
   ATP + L-Glutamine + H2O + UTP → ADP + CTP + L-Glutamate + 2 H+ + Phosphate  (cytosol)
   Genes: WP_025251358.1

8. IMP dehydrogenase (IMPD), EC 1.1.1.205
   H2O + IMP + NAD+ → H+ + NADH + Xanthosine 5'-phosphate  (cytosol)
   Genes: WP_025250780.1

9. GMP synthase (GMPS), EC 6.3.5.2
   ATP + Ammonium + Xanthosine 5'-phosphate → AMP + GMP + 2 H+ + Diphosphate  (cytosol)
   Genes: WP_025250779.1

10. Guanylate kinase  GMPdATP (GK2), EC 2.7.4.8
   DATP + GMP ⇌ DADP + GDP  (cytosol)
   Genes: WP_025251206.1

11. GMP synthase (GMPS2), EC 6.3.5.2
   ATP + L-Glutamine + H2O + Xanthosine 5'-phosphate → AMP + L-Glutamate + GMP + 2 H+ + Diphosphate  (cytosol)
   Genes: WP_025250779.1

12. Phosphoribosylaminoimidazolesuccinocarboxamide synthase (PRASCSi), EC 6.3.2.6
   5-amino-1-(5-phospho-D-ribosyl)imidazole-4-carboxylate + L-Aspartate + ATP → (S)-2-[5-Amino-1-(5-phospho-D-ribosyl)imidazole-4-carboxamido]succinate + ADP + H+ + Phosphate  (cytosol)